Organism: Streptococcus cuniculipharyngis. Proteins placed by automatic annotation (unreviewed entries).

Sub-pathway: UMP from uracil
Step 1 of 1: uracil phosphoribosyltransferase (EC 2.4.2.9). Genes: upp (FRX57_06725, A0A5C5SAD7)
  UMP + diphosphate = 5-phospho-alpha-D-ribose 1-diphosphate + uracil [RHEA:13017]

Sub-pathway: UMP from uridine
Step 1 of 1: uridine/cytidine kinase (EC 2.7.1.48). Genes: udk (FRX57_00305, A0A5C5SEZ0)
  cytidine + ATP = CMP + ADP + H(+) [RHEA:24674]
  uridine + ATP = UMP + ADP + H(+) [RHEA:16825]

Pathway: UMP biosynthesis via salvage pathway (pyrimidine metabolism) in Streptococcus cuniculipharyngis.
